One subsystem of EMBL GEMs Rhodanobacter fulvus Jip2, a genome-scale metabolic model of Rhodanobacter fulvus Jip2: 5 reactions and 3 genes.
The model file names no subsystems; reactions are grouped by the subsystem or pathway that their identifiers have in BiGG, VMH, KEGG or MetaCyc, so a group may be only a fragment of its pathway.

- CoA + 4 H+ + O-Succinylbenzoyl-CoA <=> Succinyl-CoA + Benzoyl-CoA in the cytosol. Benzoylsuccinyl-CoA thiolase, no gene assigned.
- 4 H+ + Succinyl-CoA + Benzoate <=> Succinate + Benzoyl-CoA in the cytosol. Succinyl:benzoate CoA transferase, no gene assigned.
- NAD+ + Benzyl alcohol <=> H+ + NADH + Benzaldehyde in the cytosol. Benzyl alcohol dehydrogenase (EC 1.1.1.90), encoded by WP_007080786.1.
- H2O + NAD+ + Benzaldehyde => 2 H+ + NADH + Benzoate in the cytosol. Benzaldehyde dehydrogenase (EC 1.2.1.29), encoded by WP_007079722.1.
- H2O + NAD+ + 4-Hydroxybenzaldehyde => 4-Hydroxybenzoate + 2 H+ + NADH in the cytosol. VNDH 2 (EC 1.2.1.64), encoded by WP_007079722.1 or WP_007081493.1.

Subsystem: Aromatic Compound degradation